Complex: Ribosome biogenesis assembly
Organism: Homo sapiens
Complex Portal accession: CPX-26304

Components:
1. NVL (Nuclear valosin-containing protein-like, UniProt O15381)
2. RPL13A (Large ribosomal subunit protein uL13, UniProt P40429)
3. RPL27A (Large ribosomal subunit protein uL15, UniProt P46776)
4. MRPL19 (Large ribosomal subunit protein bL19m, UniProt P49406)
5. RPS3A (Small ribosomal subunit protein eS1, UniProt P61247)
6. RPS18 (Small ribosomal subunit protein uS13, UniProt P62269)
7. RPS13 (Small ribosomal subunit protein uS15, UniProt P62277)
8. RPL7A (Large ribosomal subunit protein eL8, UniProt P62424)
9. MRPS9 (Small ribosomal subunit protein uS9m, UniProt P82933)
10. RPL19 (Large ribosomal subunit protein eL19, UniProt P84098)
11. RPL6 (Large ribosomal subunit protein eL6, UniProt Q02878)
12. RPL18 (Large ribosomal subunit protein eL18, UniProt Q07020)
13. RRS1 (Ribosome biogenesis regulatory protein homolog, UniProt Q15050)
14. RPL7L1 (Ribosomal protein uL30-like, UniProt Q6DKI1)
15. LIN28B (Protein lin-28 homolog B, UniProt Q6ZN17)
16. ZNF771 (Zinc finger protein 771, UniProt Q7L3S4)
17. DHX37 (Probable ATP-dependent RNA helicase DHX37, UniProt Q8IY37)
18. KRI1 (Protein KRI1 homolog, UniProt Q8N9T8)
19. REXO4 (RNA exonuclease 4, UniProt Q9GZR2)
20. NOL12 (Nucleolar protein 12, UniProt Q9UGY1)
21. NOC2L (Nucleolar complex protein 2 homolog, UniProt Q9Y3T9)

Evidence: machine learning method evidence used in automatic assertion (ECO:0008004)
References: PMID 34819669